MapMan bin: Solute transport > carrier-mediated transport > MOP superfamily > MATE family > metabolite transporter (DTX)
Species: Tarenaya hassleriana
Database: MapMan bin assignment (PLAZA 5.0)
Identifier: 24.2.4.1.1
Parent bin: Solute transport > carrier-mediated transport > MOP superfamily > MATE family

Genes assigned to this bin (51):
THA.LOC104798776, THA.LOC104799055, THA.LOC104799931, THA.LOC104800107, THA.LOC104801416, THA.LOC104802287, THA.LOC104802434, THA.LOC104802694, THA.LOC104803392, THA.LOC104804003, THA.LOC104805287, THA.LOC104805588, THA.LOC104805590, THA.LOC104805795, THA.LOC104806352, THA.LOC104806373, THA.LOC104806950, THA.LOC104807212, THA.LOC104808045, THA.LOC104809048, THA.LOC104809051, THA.LOC104809507, THA.LOC104810248, THA.LOC104811293, THA.LOC104811478,
THA.LOC104811966, THA.LOC104812158, THA.LOC104812966, THA.LOC104813909, THA.LOC104813911, THA.LOC104814717, THA.LOC104815480, THA.LOC104816898, THA.LOC104817320, THA.LOC104818823, THA.LOC104818912, THA.LOC104819295, THA.LOC104820097, THA.LOC104821162, THA.LOC104821754, THA.LOC104822587, THA.LOC104823355, THA.LOC104823686, THA.LOC104824005, THA.LOC104824019, THA.LOC104825092, THA.LOC104825661, THA.LOC104825847, THA.LOC104827163, THA.LOC104827247,
THA.LOC104827248
